Pathway: Amino sugar and nucleotide sugar metabolism - Leuconostoc lactis
KEGG pathway llf00520
Organism: Leuconostoc lactis (Prokaryotes > Bacteria > Bacilli > Leuconostoc)
Genes are placed on KEGG's reference pathway by orthology. The organism may not use every step.
Class: Metabolism > Carbohydrate metabolism

[UDP-MurNAc biosynthesis, Fru-6P => UDP-MurNAc (module M00995, complete in this genome)]
1. D-Fructose 6-phosphate => D-Glucosamine 6-phosphate. L-Glutamine + D-Fructose 6-phosphate <=> L-Glutamate + D-Glucosamine 6-phosphate (R00768, EC 2.6.1.16). Catalysed by glutamine---fructose-6-phosphate transaminase (isomerizing): BCR17_01020.
2. D-Glucosamine 6-phosphate <=> alpha-D-Glucosamine 1-phosphate. alpha-D-Glucosamine 1-phosphate <=> D-Glucosamine 6-phosphate (R02060, EC 5.4.2.10). Catalysed by phosphoglucosamine mutase: BCR17_06100.
3. alpha-D-Glucosamine 1-phosphate => N-Acetyl-alpha-D-glucosamine 1-phosphate. Acetyl-CoA + alpha-D-Glucosamine 1-phosphate <=> CoA + N-Acetyl-alpha-D-glucosamine 1-phosphate (R05332, EC 2.3.1.157). Catalysed by bifunctional UDP-N-acetylglucosamine pyrophosphorylase / glucosamine-1-phosphate N-acetyltransferase: BCR17_05795.
4. N-Acetyl-alpha-D-glucosamine 1-phosphate => UDP-N-acetyl-alpha-D-glucosamine. UTP + N-Acetyl-alpha-D-glucosamine 1-phosphate <=> Diphosphate + UDP-N-acetyl-alpha-D-glucosamine (R00416, EC 2.7.7.23). Catalysed by bifunctional UDP-N-acetylglucosamine pyrophosphorylase / glucosamine-1-phosphate N-acetyltransferase: BCR17_05795.
5. UDP-N-acetyl-alpha-D-glucosamine => UDP-N-acetyl-3-(1-carboxyvinyl)-D-glucosamine. Phosphoenolpyruvate + UDP-N-acetyl-alpha-D-glucosamine <=> UDP-N-acetyl-3-(1-carboxyvinyl)-D-glucosamine + Orthophosphate (R00660, EC 2.5.1.7). Catalysed by UDP-N-acetylglucosamine 1-carboxyvinyltransferase: BCR17_02350.
6. UDP-N-acetyl-3-(1-carboxyvinyl)-D-glucosamine => UDP-N-acetylmuramate. UDP-N-acetylmuramate + NAD+ <=> UDP-N-acetyl-3-(1-carboxyvinyl)-D-glucosamine + NADH + H+ (R03191, EC 1.3.1.98). Catalysed by UDP-N-acetylmuramate dehydrogenase: BCR17_06080. Alternatively: UDP-N-acetylmuramate + NADP+ <=> UDP-N-acetyl-3-(1-carboxyvinyl)-D-glucosamine + NADPH + H+ (R03192, EC 1.3.1.98). Catalysed by UDP-N-acetylmuramate dehydrogenase: BCR17_06080.

[UDP-Glc biosynthesis, Glc => UDP-Glc (module M00549, complete in this genome)]
1. alpha-D-Glucose => alpha-D-Glucose 6-phosphate. ATP + alpha-D-Glucose <=> ADP + alpha-D-Glucose 6-phosphate (R01786, EC 2.7.1.2). Catalysed by glucokinase: BCR17_06855.
2. alpha-D-Glucose 6-phosphate <=> D-Glucose 1-phosphate. D-Glucose 1-phosphate <=> alpha-D-Glucose 6-phosphate (R00959, EC 5.4.2.2). Catalysed by phosphoglucomutase: BCR17_06390.
3. D-Glucose 1-phosphate <=> UDP-glucose. UTP + D-Glucose 1-phosphate <=> Diphosphate + UDP-glucose (R00289, EC 2.7.7.9). Catalysed by UTP--glucose-1-phosphate uridylyltransferase: BCR17_06365.

[UDP-Gal biosynthesis, Gal => UDP-Gal (module M00554, complete in this genome)]
1. alpha-D-Galactose => alpha-D-Galactose 1-phosphate. ATP + alpha-D-Galactose <=> ADP + alpha-D-Galactose 1-phosphate (R01092, EC 2.7.1.6). Catalysed by galactokinase: BCR17_06010.
2. alpha-D-Galactose 1-phosphate <=> UDP-alpha-D-galactose. UDP-glucose + alpha-D-Galactose 1-phosphate <=> D-Glucose 1-phosphate + UDP-alpha-D-galactose (R00955, EC 2.7.7.12). Catalysed by UDPglucose--hexose-1-phosphate uridylyltransferase: BCR17_06015.

[UDP-Galf biosynthesis, UDP-Glc => UDP-Galf (module M01004, complete in this genome)]
1. UDP-glucose <=> UDP-alpha-D-galactose (R00291, EC 5.1.3.2). Catalysed by UDP-glucose 4-epimerase: BCR17_05175.
2. UDP-alpha-D-galactose <=> UDP-alpha-D-galactofuranose (R00505, EC 5.4.99.9). Catalysed by UDP-galactopyranose mutase: BCR17_06875.

[Further reactions]
D-Fructose 6-phosphate <=> D-Mannose 6-phosphate. D-Mannose 6-phosphate <=> D-Fructose 6-phosphate (R00772, EC 5.3.1.8). Catalysed by mannose-6-phosphate isomerase: BCR17_05390.
D-Glucosamine 6-phosphate => D-Fructose 6-phosphate. D-Glucosamine 6-phosphate + H2O <=> D-Fructose 6-phosphate + Ammonia (R00765, EC 3.5.99.6). Catalysed by glucosamine-6-phosphate deaminase: BCR17_02815.
N-Acetyl-D-glucosamine 6-phosphate => D-Glucosamine 6-phosphate. N-Acetyl-D-glucosamine 6-phosphate + H2O <=> D-Glucosamine 6-phosphate + Acetate (R02059, EC 3.5.1.25). Catalysed by N-acetylglucosamine-6-phosphate deacetylase: BCR17_05610.
alpha-D-Glucose 6-phosphate <=> beta-D-Fructose 6-phosphate (R02740, EC 5.3.1.9). Catalysed by glucose-6-phosphate isomerase: pgi (BCR17_02810).
alpha-D-Glucose 6-phosphate <=> D-Fructose 6-phosphate (R13199, EC 5.3.1.9). Catalysed by glucose-6-phosphate isomerase: pgi.
D-Glucose 1-phosphate => dTDP-glucose. dTTP + D-Glucose 1-phosphate <=> Diphosphate + dTDP-glucose (R02328, EC 2.7.7.24). Catalysed by glucose-1-phosphate thymidylyltransferase: BCR17_07865.
1,4-beta-D-Xylan => D-Xylose. D-Xylose + 1,4-beta-D-Xylan <=> 1,4-beta-D-Xylan + H2O (R01433, EC 3.2.1.37). Catalysed by xylan 1,4-beta-xylosidase: BCR17_03670.
UDP-L-arabinose <=> UDP-L-arabinofuranose (R09009, EC 5.4.99.9). Catalysed by UDP-galactopyranose mutase: BCR17_06875.
D-Mannose => D-Mannose 6-phosphate. Protein N(pi)-phospho-L-histidine + D-Mannose <=> Protein histidine + D-Mannose 6-phosphate (R02630, EC 2.7.1.191). Catalysed by mannose PTS system EIIAB component: BCR17_05395; mannose PTS system EIIC component: BCR17_05400; mannose PTS system EIID component: BCR17_05405.
D-Fructose => D-Fructose 6-phosphate. ATP + D-Fructose <=> ADP + D-Fructose 6-phosphate (R00760, EC 2.7.1.4). Catalysed by fructokinase: BCR17_02370, BCR17_06970.

[Compounds on the reference map, across all species]
UDP-glucose; D-Glucose; UDP-N-acetyl-alpha-D-glucosamine; UDP-alpha-D-galactose; D-Fructose 6-phosphate; D-Fructose; GDP-mannose; D-Glucose 1-phosphate; CMP-N-acetylneuraminate; N-Acetyl-D-glucosamine; D-Mannose; UDP-glucuronate; D-Xylose; UDP-D-xylose; D-Glucuronate; UDP-N-acetyl-D-galactosamine; D-Arabinose; L-Arabinose; alpha-D-Glucose; N-Acetylneuraminate; D-Mannose 6-phosphate; GDP-L-fucose; D-Glucosamine; D-Galacturonate; D-Glucosamine 6-phosphate; N-Acetyl-D-glucosamine 6-phosphate; GDP-glucose; alpha-D-Galactose 1-phosphate; Chitin; ADP-glucose; CDP-glucose; UDP-D-galacturonate; D-Mannose 1-phosphate; N-Acetyl-D-mannosamine; alpha-D-Glucose 6-phosphate; Pectin; Chitosan; UDP-L-arabinose; GDP-D-mannuronate; alpha-D-Galactose; Ferricytochrome b5; Ferrocytochrome b5; L-Fucose; UDP-N-acetylmuramate; N-Acetyl-D-galactosamine; UDP-N-acetyl-D-mannosamine; CDP-4-dehydro-6-deoxy-D-glucose; GDP-4-dehydro-6-deoxy-D-mannose; UDP-apiose; Chitobiose; CDP-abequose; UDP-L-rhamnose; GDP-L-galactose; 1,4-beta-D-Xylan; Arabinan; N-Acetylmuramate; GDP-6-deoxy-D-talose; L-Fucose 1-phosphate; GDP-6-deoxy-D-mannose; N-Glycoloyl-neuraminate; CDP-3,6-dideoxy-D-glucose; CDP-3,6-dideoxy-D-mannose; CMP-N-glycoloylneuraminate; UDP-alpha-D-galactofuranose; beta-L-Arabinose 1-phosphate; 1-Phospho-alpha-D-galacturonate; UDP-4-dehydro-6-deoxy-D-glucose; N-Acetyl-D-mannosamine 6-phosphate; CDP-4-dehydro-3,6-dideoxy-D-glucose; N-Acetyl-alpha-D-glucosamine 1-phosphate; UDP-N-acetyl-2-amino-2-deoxy-D-glucuronate; UDP-2-acetamido-4-dehydro-2,6-dideoxyglucose; UDP-2-acetamido-4-amino-2,4,6-trideoxy-alpha-D-glucose; UDP-N-acetyl-3-(1-carboxyvinyl)-D-glucosamine; D-Glucuronate 1-phosphate; D-Glucosaminide; alpha-D-Glucosamine 1-phosphate; UDP-N-acetyl-D-mannosaminouronate; N-Acetylneuraminate 9-phosphate; D-Galactosamine 6-phosphate; UDP-6-sulfoquinovose; UDP-N-acetyl-D-galactosaminuronic acid; GDP-L-gulose; UDP-L-Ara4N; UDP-L-Ara4FN; UDP-L-Ara4O; Undecaprenyl phosphate alpha-L-Ara4FN; Undecaprenyl phosphate alpha-L-Ara4N; alpha-D-Arabinopyranose 1-phosphate; N-Acetylmuramic acid 6-phosphate; GDP-D-arabinopyranose; CDP-4-dehydro-3,6-dideoxy-D-glucose epimer; CDP-ascarylose; UDP-4-keto-rhamnose; N-Acetyl-alpha-D-galactosamine 1-phosphate; UDP-L-arabinofuranose; UDP-2,3-diacetamido-2,3-dideoxy-alpha-D-glucuronate; UDP-2,3-diacetamido-2,3-dideoxy-alpha-D-mannuronate; 1,6-Anhydro-N-acetyl-beta-muramate; UDP-2-acetamido-2,6-dideoxy-beta-L-arabino-hexos-4-ulose; UDP-4-amino-4,6-dideoxy-N-acetyl-beta-L-altrosamine; UDP-2,4-bis(acetamido)-2,4,6-trideoxy-beta-L-altropyranose; 2,4-Bis(acetamido)-2,4,6-trideoxy-beta-L-altropyranose; Pseudaminic acid; CMP-pseudaminic acid; UDP-N,N'-diacetylbacillosamine; UDP-2-acetamido-3-amino-2,3-dideoxy-alpha-D-glucuronate; UDP-2-acetamido-2-deoxy-alpha-D-ribo-hex-3-uluronate; N,N'-Diacetyllegionaminate; CMP-N,N'-diacetyllegionaminate; 2,4-Diacetamido-2,4,6-trideoxy-D-mannopyranose; GDP-4-amino-4,6-dideoxy-alpha-D-mannose; GDP-4-acetamido-4,6-dideoxy-alpha-D-mannose; 3-Deoxy-D-glycero-D-galacto-non-2-ulopyranosonate; N-Acetylmuramic acid alpha-1-phosphate; 3-Deoxy-D-glycero-D-galacto-non-2-ulopyranosonate 9-phosphate; CMP-3-deoxy-D-glycero-D-galacto-non-2-ulopyranosonate; alpha-D-Galactosamine 1-phosphate

[Modules complete in this genome]
UDP-Glc biosynthesis, Glc => UDP-Glc (M00549)
UDP-Gal biosynthesis, Gal => UDP-Gal (M00554)
UDP-GlcNAc biosynthesis, prokaryotes, Fru-6P => UDP-GlcNAc (M00909)
UDP-MurNAc biosynthesis, Fru-6P => UDP-MurNAc (M00995)
UDP-Galf biosynthesis, UDP-Glc => UDP-Galf (M01004)

[Related pathways]
Glycolysis / Gluconeogenesis; Pentose and glucuronate interconversions; Fructose and mannose metabolism; Galactose metabolism; Starch and sucrose metabolism; Polyketide sugar unit biosynthesis; Acarbose and validamycin biosynthesis; Peptidoglycan biosynthesis
